EMBL GEMs Micromonospora nigra DSM 43818: Glucan Metabolism
Organism: Micromonospora nigra DSM 43818
5 reactions and 3 genes.
The model file names no subsystems; reactions are grouped by the subsystem or pathway that their identifiers have in BiGG, VMH, KEGG or MetaCyc, so a group may be only a fragment of its pathway.

- 3 H2O + Beta-1,3/1,4-glucan (Barley, n=4, Glc beta1->3,4 Glc) -> 4 D-Glucose in the cytosol. Glucan hydrolysis by beta-1,4- and beta-1,3 glucosidase, encoded by WP_091074926.1 or WP_091088217.1.
- 5 H2O + Beta-1,3/1,4-glucan (Barley, n=6, Glc beta1->3,4 Glc) -> 6 D-Glucose in the cytosol. Glucan hydrolysis by beta-1,4- and beta-1,3 glucosidase, encoded by WP_091074926.1 or WP_091088217.1.
- 249 H2O + Beta-1,3/1,4-glucan (Barley, n=1500, Glc beta1->3,4 Glc) -> 250 Beta-1,3/1,4-glucan (Barley, n=6, Glc beta1->3,4 Glc) in the extracellular space. Glucan hydrolysis by beta-1,4- and beta-1,3 glucosidase, encoded by WP_091077361.1.
- 309 H2O + Beta-1,3/1,4-glucan (Barley, n=1500, Glc beta1->3,4 Glc) -> 180 Beta-1,3/1,4-glucan (Barley, n=4, Glc beta1->3,4 Glc) + 130 Beta-1,3/1,4-glucan (Barley, n=6, Glc beta1->3,4 Glc) in the extracellular space. Glucan hydrolysis by beta-1,4- and beta-1,3 glucosidase, encoded by WP_091077361.1.
- 374 H2O + Beta-1,3/1,4-glucan (Barley, n=1500, Glc beta1->3,4 Glc) -> 375 Beta-1,3/1,4-glucan (Barley, n=4, Glc beta1->3,4 Glc) in the extracellular space. Glucan hydrolysis by beta-1,4- and beta-1,3 glucosidase, encoded by WP_091077361.1.